Organism: Aegilops tauschii
Source: MapMan bin assignment (PLAZA 5.0)

Subgroup 1 (5):
AET5Gv20611500, AET5Gv20592500, AET7Gv21285700, AET7Gv20594700, AET5Gv20269900

Subgroup 2 (3):
AET1Gv20130900, AET7Gv20703300, AET4Gv20020600

Subgroup 3 (1):
AET3Gv20554100

MapMan bin: Protein homeostasis > protein quality control > Hsp90 chaperone system
Identifier: 19.1.6
Parent bin: Protein homeostasis > protein quality control
Child terms with annotated genes: Protein homeostasis > protein quality control > Hsp90 chaperone system > chaperone (Hsp90) (5); Protein homeostasis > protein quality control > Hsp90 chaperone system > Hsp90-co-chaperone (P23) (3); Protein homeostasis > protein quality control > Hsp90 chaperone system > Hsp90-co-chaperone (SGT1) (1)
